Pathway: Histidine metabolism - Halobacteroides halobius
KEGG pathway hhl00340
Organism: Halobacteroides halobius (Prokaryotes > Bacteria > Clostridia > Halobacteroides)
Derived from the reference map by orthology, which does not show that the pathway is active here.
Only part of this genome's gene assignments is listed here.
Class: Metabolism > Amino acid metabolism

[Histidine biosynthesis, PRPP => histidine (module M00026, complete in this genome)]
(1) 5-Phospho-alpha-D-ribose 1-diphosphate <=> 1-(5-Phospho-D-ribosyl)-ATP. 1-(5-Phospho-D-ribosyl)-ATP + Diphosphate <=> ATP + 5-Phospho-alpha-D-ribose 1-diphosphate (R01071, EC 2.4.2.17). Catalysed by ATP phosphoribosyltransferase: Halha_0989.
(2) 1-(5-Phospho-D-ribosyl)-ATP => Phosphoribosyl-AMP. 1-(5-Phospho-D-ribosyl)-ATP + H2O <=> Phosphoribosyl-AMP + Diphosphate (R04035, EC 3.6.1.31). Catalysed by phosphoribosyl-AMP cyclohydrolase / phosphoribosyl-ATP pyrophosphohydrolase: Halha_0995.
(3) Phosphoribosyl-AMP => 5-(5-Phospho-D-ribosylaminoformimino)-1-(5-phosphoribosyl)-imidazole-4-carboxamide. Phosphoribosyl-AMP + H2O <=> 5-(5-Phospho-D-ribosylaminoformimino)-1-(5-phosphoribosyl)-imidazole-4-carboxamide (R04037, EC 3.5.4.19). Catalysed by phosphoribosyl-AMP cyclohydrolase / phosphoribosyl-ATP pyrophosphohydrolase: Halha_0995.
(4) 5-(5-Phospho-D-ribosylaminoformimino)-1-(5-phosphoribosyl)-imidazole-4-carboxamide <=> N-(5'-Phospho-D-1'-ribulosylformimino)-5-amino-1-(5''-phospho-D-ribosyl)-4-imidazolecarboxamide (R04640, EC 5.3.1.16). Catalysed by phosphoribosylformimino-5-aminoimidazole carboxamide ribotide isomerase: Halha_0993.
(5) N-(5'-Phospho-D-1'-ribulosylformimino)-5-amino-1-(5''-phospho-D-ribosyl)-4-imidazolecarboxamide => D-erythro-1-(Imidazol-4-yl)glycerol 3-phosphate. N-(5'-Phospho-D-1'-ribulosylformimino)-5-amino-1-(5''-phospho-D-ribosyl)-4-imidazolecarboxamide + L-Glutamine <=> D-erythro-1-(Imidazol-4-yl)glycerol 3-phosphate + 1-(5'-Phosphoribosyl)-5-amino-4-imidazolecarboxamide + L-Glutamate (R04558, EC 4.3.2.10). Catalysed by imidazole glycerol-phosphate synthase subunit HisF: Halha_0994; imidazole glycerol-phosphate synthase subunit HisH: Halha_0992.
(6) D-erythro-1-(Imidazol-4-yl)glycerol 3-phosphate => 3-(Imidazol-4-yl)-2-oxopropyl phosphate. D-erythro-1-(Imidazol-4-yl)glycerol 3-phosphate <=> 3-(Imidazol-4-yl)-2-oxopropyl phosphate + H2O (R03457, EC 4.2.1.19). Catalysed by imidazoleglycerol-phosphate dehydratase: Halha_0991.
(7) 3-(Imidazol-4-yl)-2-oxopropyl phosphate <=> L-Histidinol phosphate. L-Histidinol phosphate + 2-Oxoglutarate <=> 3-(Imidazol-4-yl)-2-oxopropyl phosphate + L-Glutamate (R03243, EC 2.6.1.9). Catalysed by histidinol-phosphate aminotransferase: Halha_1408.
(8) L-Histidinol phosphate => L-Histidinol. L-Histidinol phosphate + H2O <=> L-Histidinol + Orthophosphate (R03013, EC 3.1.3.15). Catalysed by histidinol-phosphatase (PHP family): Halha_0379.
(9) L-Histidinol => L-Histidinal. L-Histidinol + NAD+ <=> L-Histidinal + NADH + H+ (R03012, EC 1.1.1.23). Catalysed by histidinol dehydrogenase: Halha_0990.
(10) L-Histidinal => L-Histidine. L-Histidinal + H2O + NAD+ <=> L-Histidine + NADH + H+ (R01163, EC 1.1.1.23). Catalysed by histidinol dehydrogenase: Halha_0990.

[Further reactions]
* L-Glutamate + L-Cysteine => gamma-L-Glutamyl-L-cysteine. ATP + L-Glutamate + L-Cysteine <=> ADP + Orthophosphate + gamma-L-Glutamyl-L-cysteine (R00894, EC 6.3.2.2). Catalysed by glutamate---cysteine ligase: Halha_1392.

[Modules complete in this genome]
* Histidine biosynthesis, PRPP => histidine (M00026)
